Organism: Homo sapiens

Components:
1. URGCP (Up-regulator of cell proliferation, UniProt Q8TCY9)
2. HECTD1 (E3 ubiquitin-protein ligase HECTD1, UniProt Q9ULT8)

hu.MAP: huMAP3_07232.1
Evidence: machine learning method evidence used in automatic assertion (ECO:0008004)

Complex: Predicted complex HECTD1-URGCP
Complex Portal accession: CPX-12730